D-glycero-D-manno-heptose 7-phosphate biosynthesis in Rhizobacter koreensis

Class: Carbohydrate biosynthesis. Proteins placed by automatic annotation (unreviewed entries).

Sub-pathway: D-glycero-alpha-D-manno-heptose 7-phosphate and D-glycero-beta-D-manno-heptose 7-phosphate from sedoheptulose 7-phosphate
Step 1 of 1: D-sedoheptulose-7-phosphate isomerase (EC 5.3.1.28). Genes: gmhA (HQN59_01030, A0A7Y6NJM8)
  2 D-sedoheptulose 7-phosphate = D-glycero-alpha-D-manno-heptose 7-phosphate + D-glycero-beta-D-manno-heptose 7-phosphate [RHEA:27489]
